# ST8SIA2
Organism: Homo sapiens

Predicted complexes listed under this subunit:
HS3ST1, ST8SIA2 [hu.MAP3]
CORT, HS3ST1, ST8SIA2 [hu.MAP3]
CLEC10A, GOLM1, ST8SIA2 [hu.MAP3]
CORT, HS3ST1, LCN6, ST8SIA2 [hu.MAP3]
CORT, HS3ST1, LCN6, PDGFRL, ST8SIA2 [hu.MAP3]